Organism: Glossina brevipalpis. Proteins placed by automatic annotation (unreviewed entries).

Member: glutamate synthase (NADH) (EC 1.4.1.14). Genes: GBRI027707 (A0A1A9WQ11)
  2 L-glutamate + NAD(+) = L-glutamine + 2-oxoglutarate + NADH + H(+) [RHEA:13753]

Pathway: nitrogen metabolism (energy metabolism) in Glossina brevipalpis.
